Heparin biosynthesis in Monodelphis domestica

Class: Glycan metabolism. Proteins placed by automatic annotation (unreviewed entries).

Member: heparosan-N-sulfate-glucuronate 5-epimerase (EC 5.1.3.17). Genes: GLCE (A0A5F8G390)
  [heparosan-N-sulfate](n) = [heparan-N-sulfate](n) [RHEA:20197]
Member: [heparan sulfate]-glucosamine N-sulfotransferase (EC 2.8.2.8). Genes: ENSMODG00000009477.4 (F7FNK6)
  alpha-D-glucosaminyl-[heparan sulfate](n) + 3'-phosphoadenylyl sulfate = N-sulfo-alpha-D-glucosaminyl-[heparan sulfate](n) + adenosine 3',5'-bisphosphate + 2 H(+) [RHEA:21980]
Other members. Genes: NDST2 (F6VAE1), LOC100011021 (F6ZEA7), ENSMODG00000005217.4 (F7A1T5)
